L-tryptophan biosynthesis in Mucilaginibacter achroorhodeus

Class: Amino-acid biosynthesis. Proteins placed by automatic annotation (unreviewed entries).

Sub-pathway: L-tryptophan from chorismate
Step 3 of 5: phosphoribosylanthranilate isomerase (EC 5.3.1.24). Genes: trpF (FPZ42_09835, A0A563U3M5)
  N-(5-phospho-beta-D-ribosyl)anthranilate = 1-(2-carboxyphenylamino)-1-deoxy-D-ribulose 5-phosphate [RHEA:21540]
Step 4 of 5: indole-3-glycerol-phosphate synthase (EC 4.1.1.48). Genes: trpC (FPZ42_17620, A0A563TY56)
  1-(2-carboxyphenylamino)-1-deoxy-D-ribulose 5-phosphate + H(+) = (1S,2R)-1-C-(indol-3-yl)glycerol 3-phosphate + CO2 + H2O [RHEA:23476]
Step 5 of 5: tryptophan synthase (EC 4.2.1.20). Genes: trpB (FPZ42_09840, A0A563U3L5), trpA (FPZ42_10345, A0A563U3X5)
  (1S,2R)-1-C-(indol-3-yl)glycerol 3-phosphate + L-serine = D-glyceraldehyde 3-phosphate + L-tryptophan + H2O [RHEA:10532]
